Nitrogen metabolism in Nitrosospira briensis Nsp8
Subsystem of EMBL GEMs Nitrosospira briensis Nsp8, a genome-scale metabolic model of Nitrosospira briensis Nsp8. It holds 6 reactions and 3 genes.
The model file names no subsystems; reactions are grouped by the subsystem or pathway that their identifiers have in BiGG, VMH, KEGG or MetaCyc, so a group may be only a fragment of its pathway.

- Allantoin + H2O → Allantoate + H+ in the cytosol. Allantoinase (EC 3.5.2.5), no gene assigned.
- CO2 + 5,10-Methylenetetrahydrofolate + Nicotinamide adenine dinucleotide - reduced + Ammonium → Glycine + Nicotinamide adenine dinucleotide + 5,6,7,8-Tetrahydrofolate in the cytosol. GLYCL 2 (EC 2.1.2.10), encoded by WP_074798829.1.
- CO2 + H2O ⇌ Carbonic acid in the cytosol. Carboxylic acid dissociation, encoded by WP_074795683.1.
- 3 Ubiquinol-8 [cytosol] + 2 H+ [periplasm] + Nitrite [periplasm] → 3 Ubiquinone-8 [cytosol] + 2 H2O [periplasm] + Ammonium [periplasm]. Nitrite Reductase (Ubiquinole-8, periplasm), no gene assigned.
- 3 Menaquinol 8 [cytosol] + 2 H+ [periplasm] + Nitrite [periplasm] → 3 Menaquinone 8 [cytosol] + 2 H2O [periplasm] + Ammonium [periplasm]. Nitrite Reductase (Menaquinole-8, periplasm), no gene assigned.
- 2 H+ + H2O + (-)-Ureidoglycolate → CO2 + Glyoxylate + 2 Ammonium in the cytosol. Ureidoglycolate hydrolase (EC 3.5.3.19), encoded by WP_074796273.1.

Genes: WP_074798829.1, WP_074795683.1, WP_074796273.1